One subsystem of EMBL GEMs Psychrobacter alimentarius PAMC 27889, a genome-scale metabolic model of Psychrobacter alimentarius PAMC 27889: 46 reactions and 31 genes.
The model file names no subsystems; reactions are grouped by the subsystem or pathway that their identifiers have in BiGG, VMH, KEGG or MetaCyc, so a group may be only a fragment of its pathway.

1. Acyl-CoA dehydrogenase (butanoyl-CoA), EC 1.3.99.3
   Butanoyl-CoA + Flavin adenine dinucleotide oxidized <-> Crotonoyl-CoA + Flavin adenine dinucleotide reduced  (cytosol)
   Genes: A3K91_RS06455 [WP_062844526_1] or A3K91_RS07290 [WP_062844666_1] or A3K91_RS07680 [WP_062844732_1] or A3K91_RS11845 [WP_084387347_1]

2. 3-hydroxyacyl-CoA dehydratase (3-hydroxybutanoyl-CoA), EC 4.2.1.55
   (S)-3-Hydroxybutanoyl-CoA <-> Crotonoyl-CoA + H2O  (cytosol)
   Genes: A3K91_RS02240 [WP_062843825_1] or A3K91_RS06460 [WP_062844527_1] or A3K91_RS09340 [WP_062845009_1] or fadB [WP_062845544_1]

3. Acyl-CoA dehydrogenase (hexanoyl-CoA), EC 1.3.99.3
   Flavin adenine dinucleotide oxidized + Hexanoyl-CoA (n-C6:0CoA) <-> Flavin adenine dinucleotide reduced + Trans-Hex-2-enoyl-CoA  (cytosol)
   Genes: A3K91_RS06455 [WP_062844526_1] or A3K91_RS07290 [WP_062844666_1] or A3K91_RS07680 [WP_062844732_1] or A3K91_RS11845 [WP_084387347_1]

4. 3-hydroxyacyl-CoA dehydratase (3-hydroxyhexanoyl-CoA), EC 4.2.1.74
   (S)-3-Hydroxyhexanoyl-CoA <-> H2O + Trans-Hex-2-enoyl-CoA  (cytosol)
   Genes: A3K91_RS02240 [WP_062843825_1] or A3K91_RS06460 [WP_062844527_1] or A3K91_RS07675 [WP_062844731_1] or A3K91_RS09340 [WP_062845009_1] or fadB [WP_062845544_1]

5. Acyl-CoA dehydrogenase (octanoyl-CoA), EC 1.3.99.3
   Flavin adenine dinucleotide oxidized + Octanoyl-CoA (n-C8:0CoA) <-> Flavin adenine dinucleotide reduced + Trans-Oct-2-enoyl-CoA  (cytosol)
   Genes: A3K91_RS07290 [WP_062844666_1] or A3K91_RS07680 [WP_062844732_1] or A3K91_RS11845 [WP_084387347_1]

6. 3-hydroxyacyl-CoA dehydratase (3-hydroxyoctanoyl-CoA), EC 4.2.1.74
   (S)-3-Hydroxyoctanoyl-CoA <-> H2O + Trans-Oct-2-enoyl-CoA  (cytosol)
   Genes: A3K91_RS02240 [WP_062843825_1] or A3K91_RS06460 [WP_062844527_1] or A3K91_RS07675 [WP_062844731_1] or A3K91_RS09340 [WP_062845009_1] or fadB [WP_062845544_1]

7. Acyl-CoA dehydrogenase (dodecanoyl-CoA), EC 1.3.99.3
   Dodecanoyl-CoA (n-C12:0CoA) + Flavin adenine dinucleotide oxidized -> Trans-Dodec-2-enoyl-CoA + Flavin adenine dinucleotide reduced  (cytosol)
   Genes: A3K91_RS07290 [WP_062844666_1] or A3K91_RS07680 [WP_062844732_1] or A3K91_RS11845 [WP_084387347_1]

8. 3-hydroxyacyl-CoA dehydratase (3-hydroxydodecanoyl-CoA), EC 4.2.1.74
   (S)-3-Hydroxydodecanoyl-CoA <-> Trans-Dodec-2-enoyl-CoA + H2O  (cytosol)
   Genes: A3K91_RS02240 [WP_062843825_1] or A3K91_RS06460 [WP_062844527_1] or A3K91_RS09340 [WP_062845009_1] or fadB [WP_062845544_1]

9. Acyl-CoA dehydrogenase (tetradecanoyl-CoA), EC 1.3.99.3
   Flavin adenine dinucleotide oxidized + Tetradecanoyl-CoA (n-C14:0CoA) <-> Flavin adenine dinucleotide reduced + Trans-Tetradec-2-enoyl-CoA  (cytosol)
   Genes: A3K91_RS07290 [WP_062844666_1] or A3K91_RS07680 [WP_062844732_1] or A3K91_RS11845 [WP_084387347_1]

10. 3-cis-2-trans-enoyl-CoA isomerase, EC 5.3.3.8
   Tetradecenoyl-CoA (n-C14:1CoA) <-> Trans-Tetradec-2-enoyl-CoA  (cytosol)
   Genes: A3K91_RS02240 [WP_062843825_1] or A3K91_RS09340 [WP_062845009_1] or WP_062845428.1

11. 3-hydroxyacyl-CoA dehydratase (3-hydroxytetradecanoyl-CoA), EC 4.2.1.74
   (S)-3-Hydroxytetradecanoyl-CoA <-> H2O + Trans-Tetradec-2-enoyl-CoA  (cytosol)
   Genes: A3K91_RS02240 [WP_062843825_1] or A3K91_RS06460 [WP_062844527_1] or A3K91_RS07675 [WP_062844731_1] or A3K91_RS09340 [WP_062845009_1] or fadB [WP_062845544_1]

12. Acyl-CoA dehydrogenase (octadecanoyl-CoA)
   Flavin adenine dinucleotide oxidized + Stearoyl-CoA (n-C18:0CoA) <-> Flavin adenine dinucleotide reduced + Trans-Octadec-2-enoyl-CoA  (cytosol)
   Genes: A3K91_RS07290 [WP_062844666_1] or A3K91_RS07680 [WP_062844732_1] or A3K91_RS11845 [WP_084387347_1]

13. 3-cis-2-trans-enoyl-CoA isomerase, EC 5.3.3.8
   Octadecenoyl-CoA (n-C18:1CoA) <-> Trans-Octadec-2-enoyl-CoA  (cytosol)
   Genes: A3K91_RS02240 [WP_062843825_1] or A3K91_RS09340 [WP_062845009_1] or WP_062845428.1

14. 3-hydroxyacyl-CoA dehydratase (3-hydroxyoctadecanoyl-CoA), EC 4.2.1.134
   (S)-3-Hydroxyoctadecanoyl-CoA <-> H2O + Trans-Octadec-2-enoyl-CoA  (cytosol)
   Genes: A3K91_RS02240 [WP_062843825_1] or A3K91_RS09340 [WP_062845009_1]

15. 3-cis-2-trans-enoyl-CoA isomerase, EC 5.3.3.8
   Hexadecenoyl-CoA (n-C16:1CoA) <-> Trans-Hexadec-2-enoyl-CoA  (cytosol)
   Genes: A3K91_RS02240 [WP_062843825_1] or A3K91_RS09340 [WP_062845009_1] or WP_062845428.1

16. Acyl-CoA dehydrogenase (hexadecanoyl-CoA), EC 1.3.99.3
   Flavin adenine dinucleotide oxidized + Palmitoyl-CoA (n-C16:0CoA) <-> Flavin adenine dinucleotide reduced + Trans-Hexadec-2-enoyl-CoA  (cytosol)
   Genes: A3K91_RS07290 [WP_062844666_1] or A3K91_RS07680 [WP_062844732_1] or A3K91_RS11845 [WP_084387347_1]

17. 3-hydroxyacyl-CoA dehydratase (3-hydroxyhexadecanoyl-CoA), EC 4.2.1.74
   (S)-3-Hydroxyhexadecanoyl-CoA <-> H2O + Trans-Hexadec-2-enoyl-CoA  (cytosol)
   Genes: A3K91_RS02240 [WP_062843825_1] or A3K91_RS06460 [WP_062844527_1] or A3K91_RS07675 [WP_062844731_1] or A3K91_RS09340 [WP_062845009_1] or fadB [WP_062845544_1]

18. 3-hydroxyacyl-CoA dehydratase (3-hydroxydecanoyl-CoA), EC 4.2.1.74
   (S)-3-Hydroxydecanoyl-CoA <-> Trans-Dec-2-enoyl-CoA + H2O  (cytosol)
   Genes: A3K91_RS02240 [WP_062843825_1] or A3K91_RS06460 [WP_062844527_1] or A3K91_RS07675 [WP_062844731_1] or A3K91_RS09340 [WP_062845009_1] or fadB [WP_062845544_1]

19. Acyl-CoA dehydrogenase (decanoyl-CoA), EC 1.3.99.3
   Decanoyl-CoA (n-C10:0CoA) + Flavin adenine dinucleotide oxidized <-> Trans-Dec-2-enoyl-CoA + Flavin adenine dinucleotide reduced  (cytosol)
   Genes: A3K91_RS07290 [WP_062844666_1] or A3K91_RS07680 [WP_062844732_1] or A3K91_RS11845 [WP_084387347_1]

20. 3-hydroxyacyl-CoA dehydrogenase (acetoacetyl-CoA), EC 1.1.1.35
   (S)-3-Hydroxybutanoyl-CoA + Nicotinamide adenine dinucleotide -> Acetoacetyl-CoA + H+ + Nicotinamide adenine dinucleotide - reduced  (cytosol)
   Genes: A3K91_RS08685 [WP_062844903_1] or WP_062845428.1 or fadB [WP_062845544_1]

21. Acetyl-CoA C-acetyltransferase, EC 2.3.1.9
   2 Acetyl-CoA <-> Acetoacetyl-CoA + Coenzyme A  (cytosol)
   Genes: A3K91_RS05200 [WP_062844306_1] or pcaF [WP_062844790_1] or A3K91_RS08530 [WP_062844877_1] or fadA [WP_062845543_1]

22. 3-ketoacyl-CoA thiolase, EC 2.3.1.9
   Acetoacetyl-CoA + Coenzyme A -> 2 Acetyl-CoA  (cytosol)
   Genes: A3K91_RS01640 [WP_062843721_1] or A3K91_RS05200 [WP_062844306_1] or fadA [WP_062845543_1]

23. Acetyl-CoA C-acyltransferase (butanoyl-CoA) (r), EC 2.3.1.9
   Acetyl-CoA + Butanoyl-CoA <-> 3-Oxohexanoyl-CoA + Coenzyme A  (cytosol)
   Genes: A3K91_RS05200 [WP_062844306_1] or A3K91_RS08530 [WP_062844877_1] or fadA [WP_062845543_1]

24. Acetyl-CoA C-acyltransferase (hexanoyl-CoA) (r), EC 2.3.1.9
   Acetyl-CoA + Hexanoyl-CoA (n-C6:0CoA) <-> 3-Oxooctanoyl-CoA + Coenzyme A  (cytosol)
   Genes: A3K91_RS05200 [WP_062844306_1] or A3K91_RS08530 [WP_062844877_1] or fadA [WP_062845543_1]

25. Acetyl-CoA C-acyltransferase (octanoyl-CoA) (r), EC 2.3.1.9
   Acetyl-CoA + Octanoyl-CoA (n-C8:0CoA) <-> 3-Oxodecanoyl-CoA + Coenzyme A  (cytosol)
   Genes: A3K91_RS05200 [WP_062844306_1] or A3K91_RS08530 [WP_062844877_1] or fadA [WP_062845543_1]

26. Acetyl-CoA C-acyltransferase (dodecanoyl-CoA) (r), EC 2.3.1.9
   Acetyl-CoA + Dodecanoyl-CoA (n-C12:0CoA) <-> 3-Oxotetradecanoyl-CoA + Coenzyme A  (cytosol)
   Genes: A3K91_RS05200 [WP_062844306_1] or A3K91_RS08530 [WP_062844877_1] or fadA [WP_062845543_1]

27. Acetyl-CoA C-acyltransferase (tetradecanoyl-CoA) (r), EC 2.3.1.9
   Acetyl-CoA + Tetradecanoyl-CoA (n-C14:0CoA) <-> 3-Oxohexadecanoyl-CoA + Coenzyme A  (cytosol)
   Genes: A3K91_RS05200 [WP_062844306_1] or A3K91_RS08530 [WP_062844877_1] or fadA [WP_062845543_1]

28. Acetyl-CoA acyltransferase (hexadecanoyl-CoA), (r)
   3-Oxooctadecanoyl-CoA + Coenzyme A <-> Acetyl-CoA + Palmitoyl-CoA (n-C16:0CoA)  (cytosol)
   Genes: A3K91_RS05200 [WP_062844306_1] or A3K91_RS08530 [WP_062844877_1] or fadA [WP_062845543_1]

29. Acetyl-CoA carboxylase, EC 6.4.1.2
   Acetyl-CoA + ATP + Bicarbonate -> ADP + H+ + Malonyl-CoA + Phosphate  (cytosol)
   Genes: (A3K91_RS01010 [WP_062843620_1] and accC [WP_062844391_1] and accB [WP_062844392_1] and WP_062845829.1) or (A3K91_RS01010 [WP_062843620_1] and accB [WP_062844392_1] and accC [WP_062844511_1] and WP_062845829.1) or (A3K91_RS01010 [WP_062843620_1] and accB [WP_062844510_1] and accC [WP_062844511_1] and WP_062845829.1)

30. Malonyl-CoA-ACP transacylase, EC 2.3.1.86
   Acyl carrier protein + Malonyl-CoA <-> Coenzyme A + Malonyl-[acyl-carrier protein]  (cytosol)
   Genes: fabD [WP_062843951_1] or mdcH [WP_062844866_1] or (acpP [WP_021813394_1] and fabD [WP_062843951_1]) or (acpP [WP_021813394_1] and mdcH [WP_062844866_1])

31. Fatty acid biosynthesis (n-C12:0)
   Acetoacetyl-ACP + 14 H+ + 4 Malonyl-[acyl-carrier protein] + 10 Nicotinamide adenine dinucleotide phosphate - reduced -> 4 Acyl carrier protein + 4 CO2 + Dodecanoyl-ACP (n-C12:0ACP) + 5 H2O + 10 Nicotinamide adenine dinucleotide phosphate  (cytosol)
   Genes: (WP_062843952.1 and fabZ [WP_062844118_1] and A3K91_RS07155 [WP_062844645_1] and A3K91_RS12220 [WP_062845512_1]) or (WP_062843952.1 and fabZ [WP_062844118_1] and A3K91_RS07155 [WP_062844645_1] and WP_084387356.1)

32. Acetyl-CoA ACP transacylase, EC 2.3.1.86
   Acyl carrier protein + Acetyl-CoA <-> Acetyl-ACP + Coenzyme A  (cytosol)
   Genes: A3K91_RS07060 [WP_062844631_1] or A3K91_RS12220 [WP_062845512_1] or (acpP [WP_021813394_1] and A3K91_RS07060 [WP_062844631_1])

33. Beta-ketoacyl-ACP synthase, EC 2.3.1.86
   Acetyl-ACP + H+ + Malonyl-[acyl-carrier protein] -> Acyl carrier protein + Acetoacetyl-ACP + CO2  (cytosol)
   Genes: A3K91_RS07060 [WP_062844631_1] or A3K91_RS12220 [WP_062845512_1] or WP_084387356.1

34. Fatty acid biosynthesis (n-C14:0)
   Acetoacetyl-ACP + 17 H+ + 5 Malonyl-[acyl-carrier protein] + 12 Nicotinamide adenine dinucleotide phosphate - reduced -> 5 Acyl carrier protein + 5 CO2 + 6 H2O + Myristoyl-ACP (n-C14:0ACP) + 12 Nicotinamide adenine dinucleotide phosphate  (cytosol)
   Genes: (WP_062843952.1 and fabZ [WP_062844118_1] and A3K91_RS07155 [WP_062844645_1] and A3K91_RS12220 [WP_062845512_1]) or (WP_062843952.1 and fabZ [WP_062844118_1] and A3K91_RS07155 [WP_062844645_1] and WP_084387356.1)

35. Fatty acid biosynthesis (n-C16:0)
   Acetoacetyl-ACP + 20 H+ + 6 Malonyl-[acyl-carrier protein] + 14 Nicotinamide adenine dinucleotide phosphate - reduced -> 6 Acyl carrier protein + 6 CO2 + 7 H2O + 14 Nicotinamide adenine dinucleotide phosphate + Palmitoyl-ACP (n-C16:0ACP)  (cytosol)
   Genes: (WP_062843952.1 and fabZ [WP_062844118_1] and A3K91_RS07155 [WP_062844645_1] and A3K91_RS12220 [WP_062845512_1]) or (WP_062843952.1 and fabZ [WP_062844118_1] and A3K91_RS07155 [WP_062844645_1] and WP_084387356.1)

36. 3-hydroxy-myristoyl-ACP synthesis
   Dodecanoyl-ACP (n-C12:0ACP) + 2 H+ + Malonyl-[acyl-carrier protein] + Nicotinamide adenine dinucleotide phosphate - reduced -> (R)-3-Hydroxytetradecanoyl-[acyl-carrier protein] + Acyl carrier protein + CO2 + Nicotinamide adenine dinucleotide phosphate  (cytosol)
   Genes: (WP_062843952.1 and A3K91_RS12220 [WP_062845512_1]) or (WP_062843952.1 and WP_084387356.1)

37. Beta-ketoacyl-ACP synthase (2), EC 2.3.1.180
   Acetyl-CoA + H+ + Malonyl-[acyl-carrier protein] -> Acetoacetyl-ACP + CO2 + Coenzyme A  (cytosol)
   Genes: A3K91_RS07060 [WP_062844631_1]

38. Malonyl-ACP decarboxylase, EC 4.1.1.87
   H+ + Malonyl-[acyl-carrier protein] -> Acetyl-ACP + CO2  (cytosol)
   Genes: A3K91_RS07060 [WP_062844631_1] or A3K91_RS12220 [WP_062845512_1] or (mdcE [WP_062844869_1] and A3K91_RS08485 [WP_062844870_1])

39. 3-hydroxyacyl-CoA dehydrogenase (3-oxohexanoyl-CoA), EC 1.1.1.35
   (S)-3-Hydroxyhexanoyl-CoA + Nicotinamide adenine dinucleotide -> 3-Oxohexanoyl-CoA + H+ + Nicotinamide adenine dinucleotide - reduced  (cytosol)
   Genes: A3K91_RS08685 [WP_062844903_1] or WP_062845428.1 or fadB [WP_062845544_1]

40. 3-hydroxyacyl-CoA dehydrogenase (3-oxooctanoyl-CoA), EC 1.1.1.35
   (S)-3-Hydroxyoctanoyl-CoA + Nicotinamide adenine dinucleotide -> 3-Oxooctanoyl-CoA + H+ + Nicotinamide adenine dinucleotide - reduced  (cytosol)
   Genes: A3K91_RS08685 [WP_062844903_1] or WP_062845428.1 or fadB [WP_062845544_1]

41. 3-hydroxyacyl-CoA dehydrogenase (3-oxodecanoyl-CoA), EC 1.1.1.35
   (S)-3-Hydroxydecanoyl-CoA + Nicotinamide adenine dinucleotide -> 3-Oxodecanoyl-CoA + H+ + Nicotinamide adenine dinucleotide - reduced  (cytosol)
   Genes: A3K91_RS08685 [WP_062844903_1] or WP_062845428.1 or fadB [WP_062845544_1]

42. 3-hydroxyacyl-CoA dehydrogenase (3-oxododecanoyl-CoA), EC 1.1.1.35
   (S)-3-Hydroxydodecanoyl-CoA + Nicotinamide adenine dinucleotide -> 3-Oxododecanoyl-CoA + H+ + Nicotinamide adenine dinucleotide - reduced  (cytosol)
   Genes: A3K91_RS08685 [WP_062844903_1] or WP_062845428.1 or fadB [WP_062845544_1]

43. Acetyl-CoA C-acyltransferase (decanoyl-CoA) (r), EC 2.3.1.9
   3-Oxododecanoyl-CoA + Coenzyme A -> Acetyl-CoA + Decanoyl-CoA (n-C10:0CoA)  (cytosol)
   Genes: A3K91_RS05200 [WP_062844306_1] or A3K91_RS08530 [WP_062844877_1] or fadA [WP_062845543_1]

44. 3-hydroxyacyl-CoA dehydrogenase (3-oxotetradecanoyl-CoA), EC 1.1.1.35
   (S)-3-Hydroxytetradecanoyl-CoA + Nicotinamide adenine dinucleotide -> 3-Oxotetradecanoyl-CoA + H+ + Nicotinamide adenine dinucleotide - reduced  (cytosol)
   Genes: A3K91_RS08685 [WP_062844903_1] or WP_062845428.1 or fadB [WP_062845544_1]

45. 3-hydroxyacyl-CoA dehydrogenase (3-oxohexadecanoyl-CoA), EC 1.1.1.35
   (S)-3-Hydroxyhexadecanoyl-CoA + Nicotinamide adenine dinucleotide -> 3-Oxohexadecanoyl-CoA + H+ + Nicotinamide adenine dinucleotide - reduced  (cytosol)
   Genes: A3K91_RS08685 [WP_062844903_1] or WP_062845428.1 or fadB [WP_062845544_1]

46. 3-hydroxyacyl-CoA dehydrogenase (3-oxooctadecanoyl-CoA), EC 1.1.1.35
   (S)-3-Hydroxyoctadecanoyl-CoA + Nicotinamide adenine dinucleotide -> 3-Oxooctadecanoyl-CoA + H+ + Nicotinamide adenine dinucleotide - reduced  (cytosol)
   Genes: WP_062845428.1

Subsystem: Membrane Lipid Metabolism